One subsystem of AGORA2 Tetragenococcus koreensis KCTC 3924, a genome-scale metabolic model of Tetragenococcus koreensis KCTC 3924, version 2.01: 18 reactions and 4 genes.

reaction | equation | compartment | EC | gene rule | PMID
Hydrolysis of L-alanyl-L-aspartate | L-alanyl-L-aspartate + H2O <-> L-alanine + L-aspartate | cytosol | 3.4.11.23 | (Tetragenococcus_koreensis_KCTC_3924__.RAST.CDS.1642 or Tetragenococcus_koreensis_KCTC_3924__.RAST.CDS.104) or Tetragenococcus_koreensis_KCTC_3924__.RAST.CDS.70 or Tetragenococcus_koreensis_KCTC_3924__.RAST.CDS.2230 | -
Hydrolysis of L-alanyl-L-glutamine | L-alanyl-L-glutamine + H2O <-> L-alanine + L-glutamine | cytosol | 3.4.11.23 | (Tetragenococcus_koreensis_KCTC_3924__.RAST.CDS.1642 or Tetragenococcus_koreensis_KCTC_3924__.RAST.CDS.104) or Tetragenococcus_koreensis_KCTC_3924__.RAST.CDS.70 or Tetragenococcus_koreensis_KCTC_3924__.RAST.CDS.2230 | -
Hydrolysis of L-alanyl-L-glutamate | L-alanyl-L-glutamate + H2O <-> L-alanine + L-glutamate | cytosol | 3.4.11.23 | (Tetragenococcus_koreensis_KCTC_3924__.RAST.CDS.1642 or Tetragenococcus_koreensis_KCTC_3924__.RAST.CDS.104) or Tetragenococcus_koreensis_KCTC_3924__.RAST.CDS.70 or Tetragenococcus_koreensis_KCTC_3924__.RAST.CDS.2230 | -
Hydrolysis of L-alanylglycine | L-alanylglycine + H2O <-> L-alanine + Glycine | cytosol | 3.4.11.23 | (Tetragenococcus_koreensis_KCTC_3924__.RAST.CDS.104 or Tetragenococcus_koreensis_KCTC_3924__.RAST.CDS.1642) or Tetragenococcus_koreensis_KCTC_3924__.RAST.CDS.70 or Tetragenococcus_koreensis_KCTC_3924__.RAST.CDS.2230 | -
Hydrolysis of L-alanyl-L-histidine | L-alanyl-L-histidine + H2O <-> L-alanine + L-histidine | cytosol | 3.4.11.23 | (Tetragenococcus_koreensis_KCTC_3924__.RAST.CDS.1642 or Tetragenococcus_koreensis_KCTC_3924__.RAST.CDS.104) or Tetragenococcus_koreensis_KCTC_3924__.RAST.CDS.70 or Tetragenococcus_koreensis_KCTC_3924__.RAST.CDS.2230 | -
Hydrolysis of L-alanyl-L-leucine | L-alanyl-L-leucine + H2O <-> L-alanine + L-leucine | cytosol | 3.4.11.23 | (Tetragenococcus_koreensis_KCTC_3924__.RAST.CDS.104 or Tetragenococcus_koreensis_KCTC_3924__.RAST.CDS.1642) or Tetragenococcus_koreensis_KCTC_3924__.RAST.CDS.70 or Tetragenococcus_koreensis_KCTC_3924__.RAST.CDS.2230 | -
Hydrolysis of L-alanyl-L-threonine | L-alanyl-L-threonine + H2O <-> L-alanine + L-threonine | cytosol | 3.4.11.23 | (Tetragenococcus_koreensis_KCTC_3924__.RAST.CDS.1642 or Tetragenococcus_koreensis_KCTC_3924__.RAST.CDS.104) or Tetragenococcus_koreensis_KCTC_3924__.RAST.CDS.70 or Tetragenococcus_koreensis_KCTC_3924__.RAST.CDS.2230 | -
Hydrolysis of L-methionyl-L-alanine | H2O + L-methionyl-L-alanine <-> L-alanine + L-methionine | cytosol | 3.4.11.23 | (Tetragenococcus_koreensis_KCTC_3924__.RAST.CDS.104 or Tetragenococcus_koreensis_KCTC_3924__.RAST.CDS.1642) or Tetragenococcus_koreensis_KCTC_3924__.RAST.CDS.70 or Tetragenococcus_koreensis_KCTC_3924__.RAST.CDS.2230 | -
Hydrolysis of Glycyl-L-methionine | Glycyl-L-methionine + H2O <-> Glycine + L-methionine | cytosol | 3.4.11.23 | (Tetragenococcus_koreensis_KCTC_3924__.RAST.CDS.1642 or Tetragenococcus_koreensis_KCTC_3924__.RAST.CDS.104) or Tetragenococcus_koreensis_KCTC_3924__.RAST.CDS.70 or Tetragenococcus_koreensis_KCTC_3924__.RAST.CDS.2230 | -
Hydrolysis of Glycyl-L-asparagine | Glycyl-L-asparagine + H2O <-> L-asparagine + Glycine | cytosol | 3.4.11.23 | (Tetragenococcus_koreensis_KCTC_3924__.RAST.CDS.1642 or Tetragenococcus_koreensis_KCTC_3924__.RAST.CDS.104) or Tetragenococcus_koreensis_KCTC_3924__.RAST.CDS.70 or Tetragenococcus_koreensis_KCTC_3924__.RAST.CDS.2230 | -
Hydrolysis of Glycyl-L-aspartate | Glycyl-L-aspartate + H2O <-> L-aspartate + Glycine | cytosol | 3.4.11.23 | (Tetragenococcus_koreensis_KCTC_3924__.RAST.CDS.1642 or Tetragenococcus_koreensis_KCTC_3924__.RAST.CDS.104) or Tetragenococcus_koreensis_KCTC_3924__.RAST.CDS.70 or Tetragenococcus_koreensis_KCTC_3924__.RAST.CDS.2230 | -
Hydrolysis of Glycyl-L-glutamine | Glycyl-L-glutamine + H2O <-> L-glutamine + Glycine | cytosol | 3.4.11.23 | (Tetragenococcus_koreensis_KCTC_3924__.RAST.CDS.104 or Tetragenococcus_koreensis_KCTC_3924__.RAST.CDS.1642) or Tetragenococcus_koreensis_KCTC_3924__.RAST.CDS.70 or Tetragenococcus_koreensis_KCTC_3924__.RAST.CDS.2230 | -
Hydrolysis of Glycyl-L-glutamate | Glycyl-L-glutamate + H2O <-> L-glutamate + Glycine | cytosol | 3.4.11.23 | (Tetragenococcus_koreensis_KCTC_3924__.RAST.CDS.1642 or Tetragenococcus_koreensis_KCTC_3924__.RAST.CDS.104) or Tetragenococcus_koreensis_KCTC_3924__.RAST.CDS.70 or Tetragenococcus_koreensis_KCTC_3924__.RAST.CDS.2230 | -
Hydrolysis of Glycylleucine | Glycylleucine + H2O <-> Glycine + L-leucine | cytosol | 3.4.11.2 | (Tetragenococcus_koreensis_KCTC_3924__.RAST.CDS.1642 or Tetragenococcus_koreensis_KCTC_3924__.RAST.CDS.104) or Tetragenococcus_koreensis_KCTC_3924__.RAST.CDS.70 or Tetragenococcus_koreensis_KCTC_3924__.RAST.CDS.2230 | -
Hydrolysis of Glycylphenylalanine | Glycylphenylalanine + H2O <-> Glycine + L-phenylalanine | cytosol | 3.4.11.2 | (Tetragenococcus_koreensis_KCTC_3924__.RAST.CDS.1642 or Tetragenococcus_koreensis_KCTC_3924__.RAST.CDS.104) or Tetragenococcus_koreensis_KCTC_3924__.RAST.CDS.70 or Tetragenococcus_koreensis_KCTC_3924__.RAST.CDS.2230 | -
Hydrolysis of Prolylglycine | Glycylproline + H2O <-> Glycine + L-proline | cytosol | 3.4.13.18 | (Tetragenococcus_koreensis_KCTC_3924__.RAST.CDS.1642 or Tetragenococcus_koreensis_KCTC_3924__.RAST.CDS.104) or Tetragenococcus_koreensis_KCTC_3924__.RAST.CDS.70 or Tetragenococcus_koreensis_KCTC_3924__.RAST.CDS.2230 | -
Hydrolysis of Glycyl-L-tyrosine | Glycyl-L-tyrosine + H2O <-> Glycine + L-tyrosine | cytosol | 3.4.11.23 | (Tetragenococcus_koreensis_KCTC_3924__.RAST.CDS.104 or Tetragenococcus_koreensis_KCTC_3924__.RAST.CDS.1642) or Tetragenococcus_koreensis_KCTC_3924__.RAST.CDS.70 or Tetragenococcus_koreensis_KCTC_3924__.RAST.CDS.2230 | -
Gly-Cys aminopeptidase | Gly-Cys + H2O -> L-cysteine + Glycine | cytosol | - | (Tetragenococcus_koreensis_KCTC_3924__.RAST.CDS.104 or Tetragenococcus_koreensis_KCTC_3924__.RAST.CDS.1642) or Tetragenococcus_koreensis_KCTC_3924__.RAST.CDS.70 or Tetragenococcus_koreensis_KCTC_3924__.RAST.CDS.2230 | -

Subsystem: Peptide metabolism